pyrimidine ribonucleotides interconversion

Organism: Zea mays B73
Source: MaizeGDB_E2P2_B73 E2P2 pathway table (computationally predicted pathway/genome database)

Identifier: PWY-5687
Synonyms: pyrimidine biosynthesis
Pathway class: Pyrimidine Nucleotide Biosynthesis
Linked pathways: UMP -> UMP biosynthesis I

Summary (from the reference record of this pathway):
General Background Pyrimidine and purine nucleotides represent fundamental compounds central to both primary metabolism and many aspects of secondary plant metabolism. Involved in many cellular processes, pyrimidines are considered of vital importance for growth, development and reproduction [PMID 16669783, 9576794]. The de novo biosynthesis of pyrimidine ribonucleotides gives rise to uridine-5'-phosphate (UMP) from which all other pyrimidines within the cell are derived. Further phosphotransfer and nucleotide modification reactions (illustrated in this pathway) convert the monophosphate to diphosphate and triphosphate nucleotides. UDP is of special importance as it serves as a glycosyl carrier in a plethora of reactions involved in many primary and secondary metabolism pathways. About This Pathway The pyrimidine nucleotide metabolism enclosing phosphotransfer and nucleotide modification routes appears to connect to a network of interacting metabolic pathways involved in growth and development which is not well understood [PMID 15561724]. The first enzyme of the pathway, uridylate kinase, catalyzes the phosphorylation of UMP to form UDP. The enzyme from plants catalyzes both the formation of UDP and CDP from their corresponding monophosphates, and was thus named UMP/CMP kinase [PMID 15604701]. The conserved glycine-rich sequence GGPG(S/A)GK, a hallmark for all eukaryotic monophosphokinases [PMID 17143579], has been found of significant importance for ATP binding and enzyme catalysis [PMID 1303803]. The next enzyme in the pathway, nucleoside diphosphate kinase (NDK), catalyzes a reaction in which the terminal phosphate of a nucleoside-triphosphate is transferred to a nucleoside-diphosphate - in this case, the transfer of a phosphate from ATP to UDP, forming UTP. The enzyme has a broad substrate specificity, and is involved in the biosynthesis of several nucleoside-triphosphates, including formation of CTP from CDP. In Arabidopsis thaliana the enzyme is encoded by a small gene family and has been demonstrated to mediate polar auxin transport in plants [PMID 15927941] and interact with other proteins conferring stress tolerance [PMID 12506203]. Interconversion between thymidine and cytidine nucleosides is made possible by the glutamine (or ammonia)-dependnet enzyme CTP synthetase.

Reaction steps:
1. 2 H2O + UTP => 2 H+ + 2 phosphate + UMP (EC 3.6.1.5; RXN-12199)
   enzyme: apyrase, encoded by Zm00001eb015690, Zm00001eb041370, Zm00001eb111660, Zm00001eb112690, Zm00001eb129980, Zm00001eb155380, Zm00001eb156630, Zm00001eb168170, Zm00001eb181900, Zm00001eb195710, Zm00001eb218940, Zm00001eb280710, Zm00001eb289880, Zm00001eb322890, Zm00001eb323670, Zm00001eb330840, Zm00001eb392190, Zm00001eb405620, Zm00001eb414850, Zm00001eb431550
   follows step 5
2. UDP + H2O => phosphate + UMP + H+ (EC 3.6.1.6; RXN-12197)
   no enzyme is linked to this step in the database
   follows step 3
3. ATP + UMP => ADP + UDP (EC 2.7.4.22, 2.7.4.14; RXN-12002)
   enzyme: UMP kinase, encoded by Zm00001eb084300, Zm00001eb140160, Zm00001eb362410
   follows step 1
4. H2O + UTP => H+ + phosphate + UDP (EC 3.6.1.15; RXN-12196)
   enzyme: nucleoside-triphosphate phosphatase, encoded by Zm00001eb002450, Zm00001eb018380, Zm00001eb041370, Zm00001eb392190
   follows step 5
5. ATP + UDP => ADP + UTP (EC 2.7.4.6; UDPKIN-RXN)
   enzyme: nucleoside-diphosphate kinase, encoded by Zm00001eb023820, Zm00001eb081910, Zm00001eb091050, Zm00001eb182590, Zm00001eb297860, Zm00001eb321790, Zm00001eb345550, Zm00001eb410190
   follows step 3
6. ATP + UTP + L-glutamine + H2O => 2 H+ + ADP + phosphate + CTP + L-glutamate (EC 6.3.4.2; CTPSYN-RXN)
   enzyme: CTP synthase (glutamine hydrolyzing), encoded by Zm00001eb137100, Zm00001eb158100, Zm00001eb162140, Zm00001eb296480, Zm00001eb344260, Zm00001eb358270, Zm00001eb359410
7. H2O + CTP => H+ + phosphate + CDP (EC 3.6.1.15; RXN-12195)
   enzyme: nucleoside-triphosphate phosphatase, encoded by Zm00001eb002450, Zm00001eb018380, Zm00001eb041370, Zm00001eb392190
8. ADP + CTP => ATP + CDP (EC 2.7.4.6; CDPKIN-RXN)
   enzyme: nucleoside-diphosphate kinase, encoded by Zm00001eb023820, Zm00001eb081910, Zm00001eb091050, Zm00001eb182590, Zm00001eb297860, Zm00001eb321790, Zm00001eb345550, Zm00001eb410190
   follows step 6
9. CDP + H2O => phosphate + CMP + H+ (EC 3.6.1.6; RXN-12198)
   enzyme: nucleoside diphosphate phosphatase, encoded by Zm00001eb018380, Zm00001eb289880, Zm00001eb392190
   follows step 7, 11
10. 2 H2O + CTP => 2 H+ + 2 phosphate + CMP (EC 3.6.1.5; RXN-12200)
   enzyme: apyrase, encoded by Zm00001eb015690, Zm00001eb041370, Zm00001eb111660, Zm00001eb112690, Zm00001eb129980, Zm00001eb155380, Zm00001eb156630, Zm00001eb168170, Zm00001eb181900, Zm00001eb195710, Zm00001eb218940, Zm00001eb280710, Zm00001eb289880, Zm00001eb322890, Zm00001eb323670, Zm00001eb330840, Zm00001eb392190, Zm00001eb405620, Zm00001eb414850, Zm00001eb431550
   follows step 6
11. ATP + CMP <=> ADP + CDP (EC 2.7.4.14, 2.7.4.25; RXN-11832)
   enzyme: UMP/CMP kinase, encoded by Zm00001eb193140, Zm00001eb256910, Zm00001eb268760, Zm00001eb418760
   follows step 9

Genes (44): Zm00001eb015690, Zm00001eb041370, Zm00001eb111660, Zm00001eb112690, Zm00001eb129980, Zm00001eb155380, Zm00001eb156630, Zm00001eb168170, Zm00001eb181900, Zm00001eb195710, Zm00001eb218940, Zm00001eb280710, Zm00001eb289880, Zm00001eb322890, Zm00001eb323670, Zm00001eb330840, Zm00001eb392190, Zm00001eb405620, Zm00001eb414850, Zm00001eb431550, Zm00001eb084300, Zm00001eb140160, Zm00001eb362410, Zm00001eb002450, Zm00001eb018380, Zm00001eb023820, Zm00001eb081910, Zm00001eb091050, Zm00001eb182590, Zm00001eb297860, Zm00001eb321790, Zm00001eb345550, Zm00001eb410190, Zm00001eb137100, Zm00001eb158100, Zm00001eb162140, Zm00001eb296480, Zm00001eb344260, Zm00001eb358270, Zm00001eb359410, Zm00001eb193140, Zm00001eb256910, Zm00001eb268760, Zm00001eb418760
